Arginine and proline metabolism in Pantoea agglomerans 190
Subsystem of AGORA2 Pantoea agglomerans 190, a genome-scale metabolic model of Pantoea agglomerans 190, version 2.01. It holds 31 reactions and 36 genes.
Reactions are grouped by the subsystem they have in other AGORA2 strains.

reaction | equation | compartment | EC | gene rule | PMID
5DOAN: 5-deoxyadenosine nuclosidase | 5-Deoxyadenosine + H2O -> 5-deoxyribose + Adenine | cytoplasm | - | - | -
ACGK: acetylglutamate kinase | N-acetyl-L-glutamate(2-) + ATP -> N-acetyl-L-gamma-glutamyl phosphate(3-) + ADP | cytoplasm | 2.7.2.8 | Pantoea_agglomerans_190__.RAST.CDS.4536 | -
ACONMT: Trans-aconitate methyltransferase | trans-Aconitate + S-Adenosyl-L-methionine -> E-3-carboxy-2-pentenedioate 6-methyl ester + S-Adenosyl-L-homocysteine | cytoplasm | 2.1.1.144 | Pantoea_agglomerans_190__.RAST.CDS.3818 | -
ACOTA: acetylornithine transaminase | N(2)-acetyl-L-ornithine + 2-Oxoglutarate <-> 2-acetamido-5-oxopentanoate + L-glutamate | cytoplasm | 2.6.1.11 | Pantoea_agglomerans_190__.RAST.CDS.4323 | -
GLU5K: glutamate 5-kinase | ATP + L-glutamate -> ADP + L-Glutamate 5-phosphate | cytoplasm | 2.7.2.11 | Pantoea_agglomerans_190__.RAST.CDS.1558 | -
G5SDr: Glutamate-5-semialdehyde dehydrogenase, reversible | L-Glutamate 5-phosphate + H+ + NADPH <-> L-Glutamate 5-semialdehyde + NADP+ + phosphate | cytoplasm | 1.2.1.41 | Pantoea_agglomerans_190__.RAST.CDS.1559 | -
ADMDC: Adenosylmethionine Decarboxylase | S-Adenosyl-L-methionine + H+ -> S-Adenosylmethioninamine + CO2 | cytoplasm | 4.1.1.50 | Pantoea_agglomerans_190__.RAST.CDS.1438 | -
ALPHNH: allophanate hydrolase | Allophanate + H2O + 3 H+ -> 2 CO2 + 2 Ammonium | cytoplasm | 3.5.1.54 | Pantoea_agglomerans_190__.RAST.CDS.1326 or (Pantoea_agglomerans_190__.RAST.CDS.1825 and Pantoea_agglomerans_190__.RAST.CDS.1826) | -
AMID: amidase | 4-Guanidinobutanamide + H2O -> 4-Guanidinobutanoate + Ammonium | cytoplasm | 3.5.1.4 | Pantoea_agglomerans_190__.RAST.CDS.1774 | -
AMID2: amidase | H2O + 2-Phenylacetamide -> Ammonium + phenylacetate | cytoplasm | 3.5.1.4 | Pantoea_agglomerans_190__.RAST.CDS.1774 | -
AMID4: amidase | Acetamide + H2O -> Acetate + Ammonium | cytoplasm | 3.5.1.4 | Pantoea_agglomerans_190__.RAST.CDS.1774 | -
AMID5: amidase | Acrylamide + H2O -> acrylate + Ammonium | cytoplasm | 3.5.1.4 | Pantoea_agglomerans_190__.RAST.CDS.1774 | -
ARGDC: arginine decarboxylase | L-arginine + H+ -> agmatinium(2+) + CO2 | cytoplasm | 4.1.1.19 | Pantoea_agglomerans_190__.RAST.CDS.3949 | -
AGMT: agmatinase | agmatinium(2+) + H2O -> Putrescine + Urea | cytoplasm | 3.5.3.11 | Pantoea_agglomerans_190__.RAST.CDS.3948 | -
AST: Arginine succinyltransferase | L-arginine + Succinyl-CoA -> CoA + H+ + N2-Succinyl-L-arginine | cytoplasm | 2.3.1.109 | Pantoea_agglomerans_190__.RAST.CDS.2448 | -
SADH: Succinylarginine dihydrolase | 2 H2O + 2 H+ + N2-Succinyl-L-arginine -> CO2 + 2 Ammonium + N2-Succinyl-L-ornithine | cytoplasm | 2.6.1.69 | Pantoea_agglomerans_190__.RAST.CDS.2450 | -
SOTA: Succinylornithine transaminase | 2-Oxoglutarate + N2-Succinyl-L-ornithine -> L-glutamate + N2-Succinyl-L-glutamate 5-semialdehyde | cytoplasm | 2.6.1.81 | Pantoea_agglomerans_190__.RAST.CDS.2447 | -
SGSAD: Succinylglutamic semialdehyde dehydrogenase | H2O + NAD+ + N2-Succinyl-L-glutamate 5-semialdehyde -> 2 H+ + NADH + N2-Succinyl-L-glutamate | cytoplasm | 1.2.1.71 | Pantoea_agglomerans_190__.RAST.CDS.2449 | -
SGDS: Succinylglutamate desuccinylase | H2O + N2-Succinyl-L-glutamate -> L-glutamate + Succinate | cytoplasm | 3.5.1.96 | Pantoea_agglomerans_190__.RAST.CDS.2451 | -
EHGLAT: L-Erythro-4-Hydroxyglutamate:2-Oxoglutarate Aminotransferase | 2-Oxoglutarate + erythro-4-hydroxy-L-glutamate(1-) -> 4-hydroxy-2-oxoglutarate(2-) + L-glutamate | cytoplasm | 2.6.1.1 | Pantoea_agglomerans_190__.RAST.CDS.4027 or Pantoea_agglomerans_190__.RAST.CDS.2768 or Pantoea_agglomerans_190__.RAST.CDS.4503 or Pantoea_agglomerans_190__.RAST.CDS.3519 or Pantoea_agglomerans_190__.RAST.CDS.2038 or Pantoea_agglomerans_190__.RAST.CDS.4865 or Pantoea_agglomerans_190__.RAST.CDS.4693 or Pantoea_agglomerans_190__.RAST.CDS.4508 or Pantoea_agglomerans_190__.RAST.CDS.4026 or Pantoea_agglomerans_190__.RAST.CDS.425 or Pantoea_agglomerans_190__.RAST.CDS.1772 | -
DDPGA: 2-dehydro-3-deoxy-phosphogluconate aldolase | 4-hydroxy-2-oxoglutarate(2-) <-> glyoxylate + Pyruvate | cytoplasm | 4.1.2.14 | Pantoea_agglomerans_190__.RAST.CDS.3051 and Pantoea_agglomerans_190__.RAST.CDS.3051 | -
MTAN: methylthioadenosine nucleosidase | 5-Methylthioadenosine + H2O -> 5-Methylthio-D-ribose + Adenine | cytoplasm | 3.2.2.16 | Pantoea_agglomerans_190__.RAST.CDS.1468 and Pantoea_agglomerans_190__.RAST.CDS.1468 | -
MTRK: 5-methylthioribose kinase | 5-Methylthio-D-ribose + ATP -> 5-Methylthio-5-deoxy-D-ribose 1-phosphate + ADP + H+ | cytoplasm | 2.7.1.100 | Pantoea_agglomerans_190__.RAST.CDS.1543 | -
MTRI: 5-Methylthioribose-1-Phosphate Isomerase | 5-Methylthio-5-deoxy-D-ribose 1-phosphate <-> 5-Methylthio-5-deoxy-D-ribulose 1-phosphate | cytoplasm | 5.3.1.23 | Pantoea_agglomerans_190__.RAST.CDS.1542 | -
MDRPD: 5-Methylthio-5-Deoxy-D-Ribulose 1-Phosphate Dehydratase | 5-Methylthio-5-deoxy-D-ribulose 1-phosphate -> 2,3-diketo-5-methylthio-1-phosphopentane + H2O | cytoplasm | 4.2.1.109 | Pantoea_agglomerans_190__.RAST.CDS.1539 | -
P5CRyr: L-ProlineNADP+ 5-oxidoreductase | NADP+ + L-proline <-> 1-Pyrroline-5-carboxylate + 2 H+ + NADPH | cytoplasm | 1.5.1.2 | Pantoea_agglomerans_190__.RAST.CDS.1594 | -
PRO1x: L-ProlineNAD+ 5-Oxidoreductase | NAD+ + L-proline -> 1-Pyrroline-5-carboxylate + 2 H+ + NADH | cytoplasm | 1.5.1.2, 1.5.99.8 | Pantoea_agglomerans_190__.RAST.CDS.1594 | -
PROD2: Proline Dehydrogenase | FAD + L-proline -> 1-Pyrroline-5-carboxylate + FADH2 + H+ | cytoplasm | 1.5.-.-, 1.5.99.8 | Pantoea_agglomerans_190__.RAST.CDS.3112 | -
PROD3: Proline dehydrogenase (trans-4-Hydroxy-L-proline) | trans-4-hydroxy-L-proline + FAD <-> L-1-Pyrroline-3-hydroxy-5-carboxylate + FADH2 + H+ | cytoplasm | 1.5.99.8 | Pantoea_agglomerans_190__.RAST.CDS.3112 | -
SPMDAT1: Spermidine acetyltransferase | Acetyl-CoA + Spermidine -> N(1)-acetylspermidinium(2+) + CoA + H+ | cytoplasm | 2.3.1.57 | Pantoea_agglomerans_190__.RAST.CDS.3767 | -
SPMDAT2: Spermidine acetyltransferase (N8) | Acetyl-CoA + Spermidine -> CoA + H+ + N(8)-acetylspermidinium(2+) | cytoplasm | 2.3.1.57, 2.6.1.29 | Pantoea_agglomerans_190__.RAST.CDS.3767 | -